7,8-dihydroneopterin triphosphate biosynthesis in Trueperella bialowiezensis

Class: Cofactor biosynthesis. Proteins placed by automatic annotation (unreviewed entries).

Sub-pathway: 7,8-dihydroneopterin triphosphate from GTP
Step 1 of 1: GTP cyclohydrolase I (EC 3.5.4.16). Genes: folE (NCTC13354_01375, A0A448PFH9)
  GTP + H2O = 7,8-dihydroneopterin 3'-triphosphate + formate + H(+) [RHEA:17473]
